Iron-sulfur cluster biosynthesis in Pedobacter endophyticus

Class: Cofactor biosynthesis. Proteins placed by automatic annotation (unreviewed entries).

Member: cysteine desulfurase (EC 2.8.1.7). Genes: iscS (IZT61_00335, A0A7S9KZL7)
  (sulfur carrier)-H + L-cysteine = (sulfur carrier)-SH + L-alanine [RHEA:43892]
